Neurotrophin signaling pathway - Macrotis lagotis (bilby)
KEGG pathway mlao04722
Organism: Macrotis lagotis (bilby) (Eukaryotes > Animals > Mammals > other Metatheria)
The steps and any description are KEGG's general ones. This genome's genes are matched to them by orthology.
Only part of this genome's gene assignments is listed here.
Class: Organismal Systems > Nervous system

Interactions and regulation (reference wiring, genes placed by orthology):
  NGF activates NTRK1 and NGFR by binding.
  NTRK1 activates KIDINS220, SH2B2, SH2B1/SH2B3, SHC1/SHC2/SHC4 and IRS1 by phosphorylation.
  NTRK1 activates FRS2 and PLCG1/PLCG2.
  NTRK1 binds GRB2, ABL1 and MATK.
  FRS2 binds CRK/CRKL.
  CRK/CRKL binds RAPGEF1.
  RAPGEF1 activates RAP1A/RAP1B/141499243 [RAP1B].
  RAP1A/RAP1B/141499243 [RAP1B] activates BRAF.
  BRAF activates MAP2K1/MAP2K2/141522752 [MAP2K1].
  MAP2K1/MAP2K2/141522752 [MAP2K1] activates MAPK3/MAPK1 by phosphorylation.
  MAPK3/MAPK1 activates RPS6KA2 group (RPS6KA2, RPS6KA6, RPS6KA3, RPS6KA1) and RPS6KA5 by phosphorylation.
  MAPK3/MAPK1 inhibits HRAS/KRAS/NRAS by phosphorylation.
  HRAS/KRAS/NRAS activates RAF1/BRAF and PIK3R1 group (PIK3R1, PIK3R2, PIK3R3, PIK3CA, PIK3CB, PIK3CD).
  HRAS/KRAS/NRAS indirectly activates MAP3K3.
  HRAS/KRAS/NRAS indirectly activates MAPK11 group (MAPK11, MAPK12, MAPK13, MAPK14) by phosphorylation.
  MAP3K3 activates MAP2K5 by phosphorylation.
  MAP2K5 activates MAPK7 by phosphorylation.
  MAPK7 activates RPS6KA2 group by phosphorylation.
  RPS6KA2 group activates ATF4 by phosphorylation.
  RPS6KA2 group inhibits HRAS/KRAS/NRAS by phosphorylation.
  ATF4 induces expression of BCL2.
  RAF1/BRAF activates MAP2K1/MAP2K2/141522752 [MAP2K1] by phosphorylation.
  MAPK11 group activates MAPKAPK2 by phosphorylation.
  MAPKAPK2 activates ATF4.
  PIK3R1 group activates AKT1/AKT2/AKT3 and PDPK1 via Phosphatidylinositol-3,4,5-trisphosphate.
  PDPK1 activates AKT1/AKT2/AKT3.
  AKT1/AKT2/AKT3 indirectly phosphorylates NFKBIB/NFKBIA.
  AKT1/AKT2/AKT3 inhibits FOXO3, BAD and GSK3B by phosphorylation.
  NFKBIB/NFKBIA dissociates from NFKB1/RELA.
  RPS6KA5 activates ATF4 by phosphorylation.
  KIDINS220 binds CRK/CRKL.
  SH2B1/SH2B3 binds GRB2.
  GRB2 binds SOS1/SOS2 and PTPN11/141515978 [PTPN11].
  PTPN11/141515978 [PTPN11] binds PIK3R1 group.
  SOS1/SOS2 activates HRAS/KRAS/NRAS.
  SH2B2 binds GRB2.
  IRS1 activates PIK3R1 group.
  SHC1/SHC2/SHC4 binds GAB1 and GRB2.
  GAB1 binds PIK3R1 group.
  PLCG1/PLCG2 activates PRKCD via Diacylglycerol.
  PLCG1/PLCG2 activates CALM1/141494992 [CALM] via Calcium cation.
  CALM1/141494992 [CALM] activates CAMK2B group (CAMK2B, CAMK2A, CAMK2D, CAMK2G, CAMK4).
  CAMK2B group indirectly activates ATF4.
  PRKCD activates MAP2K1/MAP2K2/141522752 [MAP2K1].
  NGFR binds ARHGDIB group (ARHGDIB, ARHGDIG, ARHGDIA, 141491837 [ARHGDI]), PRDM4, TRAF6, RIPK2, IRAK1 group (IRAK1, IRAK2, IRAK3, IRAK4) and SORT1.
  NGFR inhibits RHOA.
  NGFR activates CDC42 and RAC1.
  NGFR inhibits PIK3R1 group via N-Acylsphingosine.
  ARHGDIB group activates RHOA.
  TRAF6 activates MAPK9/MAPK10/MAPK8.
  MAPK9/MAPK10/MAPK8 activates JUN and TP53.
  TP53 activates BAX.
  RAC1 activates MAP3K1 and MAP3K5.
  MAP3K5 activates MAP2K7.
  MAP2K7 activates MAPK9/MAPK10/MAPK8.
  MAP3K1 activates MAP2K7.
  CDC42 activates MAP3K1 and MAP3K5.
  BDNF activates NTRK2 and NGFR by binding.
  NTRK2 activates SH2B2, SH2B1/SH2B3, SHC1/SHC2/SHC4 and IRS1 by phosphorylation.
  NTRK2 binds GRB2, ABL1 and MATK.
  NTRK2 activates PLCG1/PLCG2.
  NTF3 activates NTRK1, NTRK2, NTRK3 and NGFR by binding.
  NTRK3 activates SH2B2, SH2B1/SH2B3, SHC1/SHC2/SHC4 and IRS1 by phosphorylation.
  NTRK3 binds GRB2, ABL1 and MATK.
  NTRK3 activates PLCG1/PLCG2.
  TP73 inhibits TP53.
  The complex of IRAK1 group + TRAF6 indirectly activates IKBKB.
  IKBKB phosphorylates NFKBIB/NFKBIA.

Genes:
  PIK3CA (141490744): phosphatidylinositol-4,5-bisphosphate 3-kinase catalytic subunit alpha/beta/delta [K00922; EC 2.7.1.153]
  PIK3CB (141507321): phosphatidylinositol-4,5-bisphosphate 3-kinase catalytic subunit alpha/beta/delta [K00922; EC 2.7.1.153]
  PIK3CD (141509177): phosphatidylinositol-4,5-bisphosphate 3-kinase catalytic subunit alpha/beta/delta [K00922; EC 2.7.1.153]
  PLCG1 (141505798): phosphatidylinositol phospholipase C, gamma-1 [K01116; EC 3.1.4.11]
  BAD (141518845): Bcl-2-antagonist of cell death [K02158]
  BAX (141509889): apoptosis regulator BAX [K02159]
  BCL2 (141500619): apoptosis regulator Bcl-2 [K02161]
  141494992: calmodulin-alpha-like [K02183]
  CALM1 (141522247): calmodulin-1 [K02183]
  NFKB1 (141517302): nuclear factor NF-kappa-B p105 subunit [K02580]
  NFKBIB (141509441): NF-kappa-B inhibitor beta [K02581]
  NGF (141488441): nerve growth factor, beta [K02582]
  NGFR (141513918): tumor necrosis factor receptor superfamily member 16 [K02583]
  PIK3R1 (141498262): phosphoinositide-3-kinase regulatory subunit alpha/beta/delta [K02649]
  PIK3R2 (141501125): phosphoinositide-3-kinase regulatory subunit alpha/beta/delta [K02649]
  PIK3R3 (141512534): phosphoinositide-3-kinase regulatory subunit alpha/beta/delta [K02649]
  HRAS (141518566): GTPase HRas [K02833]
  GSK3B (141507171): glycogen synthase kinase 3 beta [K03083; EC 2.7.11.26]
  SOS1 (141500800): son of sevenless [K03099]
  SOS2 (141506565): son of sevenless [K03099]
  TRAF6 (141518465): TNF receptor-associated factor 6 [K03175; EC 2.3.2.27]
  NTRK1 (141513412): neurotrophic tyrosine kinase receptor type 1 [K03176; EC 2.7.10.1]
  RAP1A (141488399): Ras-related protein Rap-1A [K04353]
  BDNF (141516521): brain-derived neurotrophic factor [K04355]
  NTF3 (141493283): neurotrophin 3 [K04356]
  NTRK2 (141495383): neurotrophic tyrosine kinase receptor type 2 [K04360; EC 2.7.10.1]
  GRB2 (141514095): growth factor receptor-bound protein 2 [K04364]
  BRAF (141492855): B-Raf proto-oncogene serine/threonine-protein kinase [K04365; EC 2.7.11.1]
  RAF1 (141496234): RAF proto-oncogene serine/threonine-protein kinase [K04366; EC 2.7.11.1]
  MAP2K1 (141521659): mitogen-activated protein kinase kinase 1 [K04368; EC 2.7.12.2]
  141522752: mitogen-activated protein kinase kinase 1 [K04368; EC 2.7.12.2]
  MAP2K2 (141500645): mitogen-activated protein kinase kinase 2 [K04369; EC 2.7.12.2]
  MAPK3 (141495705): mitogen-activated protein kinase 1/3 [K04371; EC 2.7.11.24]
  MAPK1 (141502056): mitogen-activated protein kinase 1/3 [K04371; EC 2.7.11.24]
  RPS6KA2 (141488178): ribosomal protein S6 kinase alpha-1/2/3/6 [K04373; EC 2.7.11.1]
  RPS6KA6 (141503190): ribosomal protein S6 kinase alpha-1/2/3/6 [K04373; EC 2.7.11.1]
  RPS6KA3 (141507010): ribosomal protein S6 kinase alpha-1/2/3/6 [K04373; EC 2.7.11.1]
  RPS6KA1 (141508929): ribosomal protein S6 kinase alpha-1/2/3/6 [K04373; EC 2.7.11.1]
  ATF4 (141515428): cyclic AMP-dependent transcription factor ATF-4 [K04374]
  RAC1 (141498518): Ras-related C3 botulinum toxin substrate 1 [K04392]
  CDC42 (141509018): cell division control protein 42 [K04393]
  MAP3K1 (141499729): mitogen-activated protein kinase kinase kinase 1 [K04416; EC 2.7.11.25]
  MAP3K3 (141514019): mitogen-activated protein kinase kinase kinase 3 [K04421; EC 2.7.11.25]
  MAP3K5 (141488006): mitogen-activated protein kinase kinase kinase 5 [K04426; EC 2.7.11.25]
  MAP2K7 (141501256): mitogen-activated protein kinase kinase 7 [K04431; EC 2.7.12.2]
  CRK (141488799): C-crk adapter molecule crk [K04438]
  CRKL (141502038): C-crk adapter molecule crk [K04438]
  MAPK9 (141505911): mitogen-activated protein kinase 8/9/10 (c-Jun N-terminal kinase) [K04440; EC 2.7.11.24]
  MAPK10 (141517534): mitogen-activated protein kinase 8/9/10 (c-Jun N-terminal kinase) [K04440; EC 2.7.11.24]
  MAPK8 (141521017): mitogen-activated protein kinase 8/9/10 (c-Jun N-terminal kinase) [K04440; EC 2.7.11.24]
  MAPK11 (141515526): p38 MAP kinase [K04441; EC 2.7.11.24]
  MAPK12 (141515527): p38 MAP kinase [K04441; EC 2.7.11.24]
  MAPK13 (141523336): p38 MAP kinase [K04441; EC 2.7.11.24]
  MAPK14 (141523339): p38 MAP kinase [K04441; EC 2.7.11.24]
  MAPKAPK2 (141513060): mitogen-activated protein kinase-activated protein kinase 2 [K04443; EC 2.7.11.1]
  RPS6KA5 (141522243): ribosomal protein S6 kinase alpha-5 [K04445; EC 2.7.11.1]
  JUN (141512408): transcription factor AP-1 [K04448]
  TP53 (141514581): tumor protein p53 [K04451]
  AKT1 (141506437): RAC serine/threonine-protein kinase [K04456; EC 2.7.11.1]
  AKT2 (141509479): RAC serine/threonine-protein kinase [K04456; EC 2.7.11.1]
  AKT3 (141513246): RAC serine/threonine-protein kinase [K04456; EC 2.7.11.1]
  MAP2K5 (141521677): mitogen-activated protein kinase kinase 5 [K04463; EC 2.7.12.2]
  MAPK7 (141496944): mitogen-activated protein kinase 7 [K04464; EC 2.7.11.24]
  PSEN1 (141522382): presenilin 1 [K04505; EC 3.4.23.-]
  RHOA (141495984): Ras homolog gene family, member A [K04513]
  CAMK2B (141504792): calcium/calmodulin-dependent protein kinase (CaM kinase) II [K04515; EC 2.7.11.17]
  CAMK2A (141506144): calcium/calmodulin-dependent protein kinase (CaM kinase) II [K04515; EC 2.7.11.17]
  CAMK2D (141517545): calcium/calmodulin-dependent protein kinase (CaM kinase) II [K04515; EC 2.7.11.17]
  CAMK2G (141520916): calcium/calmodulin-dependent protein kinase (CaM kinase) II [K04515; EC 2.7.11.17]
  PSEN2 (141513213): presenilin 2 [K04522; EC 3.4.23.-]
  IRAK1 (141503224): interleukin-1 receptor-associated kinase 1 [K04730; EC 2.7.11.1]
  IRAK2 (141496253): interleukin-1 receptor-associated kinase 2 [K04731; EC 2.7.11.1]
  IRAK3 (141514988): interleukin-1 receptor-associated kinase 3 [K04732; EC 2.7.11.1]
  IRAK4 (141493458): interleukin-1 receptor-associated kinase 4 [K04733; EC 2.7.11.1]
  NFKBIA (141506536): NF-kappa-B inhibitor alpha [K04734]
  RELA (141518767): transcription factor p65 [K04735]
  NTRK3 (141521506): neurotrophic tyrosine kinase, receptor type 3 [K05101; EC 2.7.10.1]
  PLCG2 (141504622): phosphatidylinositol phospholipase C, gamma-2 [K05859; EC 3.1.4.11]
  CAMK4 (141500911): calcium/calmodulin-dependent protein kinase IV [K05869; EC 2.7.11.17]
  PRKCD (141496090): novel protein kinase C delta type [K06068; EC 2.7.11.13]
  PDPK1 (141495533): 3-phosphoinositide dependent protein kinase-1 [K06276; EC 2.7.11.1]
  RAPGEF1 (141505229): Rap guanine nucleotide exchange factor 1 [K06277]
  SHC1 (141513493): SHC-transforming protein 1 [K06279]
  ABL1 (141505244): abelson tyrosine-protein kinase 1 [K06619; EC 2.7.10.2]
  YWHAE (141488798): 14-3-3 protein epsilon [K06630]
  SH2B2 (141488967): SH2B adapter protein 2 [K07193]
  IKBKB (141504197): inhibitor of nuclear factor kappa-B kinase subunit beta [K07209; EC 2.7.11.10]
  PTPN11 (141501625): tyrosine-protein phosphatase non-receptor type 11 isoform X1 [K07293; EC 3.1.3.48]
  141515978: LOW QUALITY PROTEIN: tyrosine-protein phosphatase non-receptor type 11-like [K07293; EC 3.1.3.48]
  KRAS (141493218): GTPase KRas [K07827]
  NRAS (141488434): GTPase NRas [K07828]
  141499243: Ras-related protein Rap-1B [K07836]
  RAP1B (141514920): Ras-related protein Rap-1B [K07836]
  RIPK2 (141497265): receptor-interacting serine/threonine-protein kinase 2 [K08846; EC 2.7.11.1]
  MATK (141500664): megakaryocyte-associated tyrosine kinase [K08888; EC 2.7.10.2]
  FOXO3 (141487772): forkhead box protein O3 [K09408]
  GAB1 (141517832): GRB2-associated-binding protein 1 [K09593]
  TP73 (141509257): tumor protein p73 [K10148]
  SORT1 (141488345): sortilin [K12388]
  SH2B1 (141495721): SH2B adaptor protein 1/3 [K12459]
  SH2B3 (141501603): SH2B adaptor protein 1/3 [K12459]
  KIDINS220 (141504550): ankyrin repeat-rich membrane spanning protein [K12460]
  FRS2 (141514936): fibroblast growth factor receptor substrate 2 [K12461]
  141491837: Rho GDP-dissociation inhibitor [K12462]
  ARHGDIB (141493263): Rho GDP-dissociation inhibitor [K12462]
  ARHGDIG (141495560): Rho GDP-dissociation inhibitor [K12462]
  ARHGDIA (141514240): Rho GDP-dissociation inhibitor [K12462]
  PRDM4 (141515320): PR domain zinc finger protein 4 [K12463; EC 2.1.1.-]
  IRS1 (141490878): insulin receptor substrate 1 [K16172]
  SHC2 (141497632): SHC-transforming protein 2 [K17447]
  SHC4 (141521806): SHC-transforming protein 4 [K17449]
